Organism: Streptococcus constellatus subsp. pharyngis SK1060 = CCUG 46377. Proteins placed by automatic annotation (unreviewed entries).

Sub-pathway: (S)-dihydroorotate from bicarbonate
Step 1 of 3: carbamoyl-phosphate synthase (glutamine-hydrolyzing) (EC 6.3.5.5); glutaminase (EC 3.5.1.2). Genes: carA (ANG5_1178, F9P6F9)
  hydrogencarbonate + L-glutamine + 2 ATP + H2O = carbamoyl phosphate + L-glutamate + 2 ADP + phosphate + 2 H(+) [RHEA:18633]
  L-glutamine + H2O = L-glutamate + NH4(+) [RHEA:15889]
Step 1 of 3: carbamoyl-phosphate synthase (glutamine-hydrolyzing) (EC 6.3.5.5); carbamoyl-phosphate synthase (ammonia) (EC 6.3.4.16). Genes: carB (ANG5_1177, U2ZH40)
  hydrogencarbonate + L-glutamine + 2 ATP + H2O = carbamoyl phosphate + L-glutamate + 2 ADP + phosphate + 2 H(+) [RHEA:18633]
  hydrogencarbonate + NH4(+) + 2 ATP = carbamoyl phosphate + 2 ADP + phosphate + 2 H(+) [RHEA:18029]
Step 2 of 3: aspartate carbamoyltransferase (EC 2.1.3.2). Genes: pyrB (ANG5_1179, U2XXG0)
  carbamoyl phosphate + L-aspartate = N-carbamoyl-L-aspartate + phosphate + H(+) [RHEA:20013]

Sub-pathway: orotate from (S)-dihydroorotate (NAD(+) route)
Step 1 of 1: dihydroorotate dehydrogenase (NAD(+)) (EC 1.3.1.14). Genes: pyrD (ANG5_0048, F9P5R0)
  (S)-dihydroorotate + NAD(+) = orotate + NADH + H(+) [RHEA:13513]
  (S)-dihydroorotate + A = orotate + AH2 [RHEA:18073]

Sub-pathway: UMP from orotate
Step 1 of 2: orotate phosphoribosyltransferase (EC 2.4.2.10). Genes: pyrE (ANG5_0045, F9P5R4)
  orotidine 5'-phosphate + diphosphate = orotate + 5-phospho-alpha-D-ribose 1-diphosphate [RHEA:10380]
Step 2 of 2: orotidine-5'-phosphate decarboxylase (EC 4.1.1.23). Genes: pyrF (ANG5_0047, U2ZDW8)
  orotidine 5'-phosphate + H(+) = UMP + CO2 [RHEA:11596]

Not placed at a step:
Member: dihydroorotate oxidase (fumarate) (EC 1.3.98.1). Genes: pyrD (ANG5_1637, F9PAU5)
  (S)-dihydroorotate + fumarate = orotate + succinate [RHEA:30059]
  (S)-dihydroorotate + A = orotate + AH2 [RHEA:18073]

Pathway: UMP biosynthesis via de novo pathway (pyrimidine metabolism) in Streptococcus constellatus subsp. pharyngis SK1060 = CCUG 46377.
